One subsystem of EMBL GEMs Actinomadura kijaniata NBRC 14229, a genome-scale metabolic model of Actinomadura kijaniata NBRC 14229: 22 reactions and 3 genes.
The model file names no subsystems; reactions are grouped by the subsystem or pathway that their identifiers have in BiGG, VMH, KEGG or MetaCyc, so a group may be only a fragment of its pathway.

1. Ketogluconate transport via diffusion  extracellular to periplasm
   2-Dehydro-D-gluconate [extracellular space] ⇌ 2-Dehydro-D-gluconate [periplasm]

2. 3,4DHBZt2
   3,4-Dihydroxybenzoate [extracellular space] ⇌ 3,4-Dihydroxybenzoate [periplasm]

3. DHCINM transport via diffusion  extracellular to periplasm
   3,4-Dihydroxy-trans-cinnamate [extracellular space] ⇌ 3,4-Dihydroxy-trans-cinnamate [periplasm]

4. 3-methylbutanoic acid transport via diffusion (extracellular to periplasm)
   3-Methylbutanoic acid [extracellular space] ⇌ 3-Methylbutanoic acid [periplasm]
   Genes: WP_067833941.1

5. 4-hydroxybenzaldehyde transport via diffusion (extracellular to periplasm)
   4-Hydroxybenzaldehyde [extracellular space] ⇌ 4-Hydroxybenzaldehyde [periplasm]
   Genes: WP_067833941.1

6. 4-Hydroxybenzoate transport (extracellular)
   4-Hydroxybenzoate [extracellular space] ⇌ 4-Hydroxybenzoate [periplasm]
   Genes: WP_067833941.1

7. Adenosine transport via diffusion (extracellular to periplasm)
   Adenosine [extracellular space] ⇌ Adenosine [periplasm]

8. Arsenate transporter (extracellular to periplasm)
   Arsenate [extracellular space] ⇌ Arsenate [periplasm]
   Genes: WP_067833941.1

9. Benzyl alcohol transport via diffusion (extraorganism to periplasm)
   Benzyl alcohol [periplasm] ⇌ Benzyl alcohol [extracellular space]
   Genes: WP_067833941.1

10. Benzoate transport via diffusion (extracellular to periplasm)
   Benzoate [extracellular space] ⇌ Benzoate [periplasm]
   Genes: WP_067833941.1

11. Deoxyadenosine transport via diffusion (extracellular to periplasm)
   Deoxyadenosine [extracellular space] ⇌ Deoxyadenosine [periplasm]

12. Deoxycytidine transport via diffusion (extracellular to periplasm)
   Deoxycytidine [extracellular space] ⇌ Deoxycytidine [periplasm]

13. Ferulate transport via diffusion  extracellular to periplasm
   Ferulate [extracellular space] ⇌ Ferulate [periplasm]

14. Guanine transport via diffusion (extracellular to periplasm)
   Guanine [extracellular space] ⇌ Guanine [periplasm]
   Genes: WP_067833941.1

15. 4-hydroxyphenylacetate transport via diffusion (extracellular to periplasm)
   4-Hydroxyphenylacetate [extracellular space] ⇌ 4-Hydroxyphenylacetate [periplasm]
   Genes: WP_067812957.1 or WP_083999501.1

16. Isobutyrate transport via diffusion (extracellular to periplasm)
   Isobutyrate [extracellular space] ⇌ Isobutyrate [periplasm]
   Genes: WP_067833941.1

17. Inosine transport via diffusion (extracellular to periplasm)
   Inosine [extracellular space] ⇌ Inosine [periplasm]

18. Oxalate:Formate antiporter (extracellular to periplasm)
   Oxalate [extracellular space] ⇌ Oxalate [periplasm]
   Genes: WP_067833941.1

19. Protoheme transport irreversible out via diffusion (periplasm to extracellular)
   Protoheme [periplasm] → Protoheme [extracellular space]

20. Toluene  outer membrane porin transport
   Toluene [extracellular space] ⇌ Toluene [periplasm]
   Genes: WP_067833941.1

21. Tetradecenoate transport via facilitated irreversible diffusion (extracellular to periplasm)
   Tetradecenoate (n-C14:1) [extracellular space] → Tetradecenoate (n-C14:1) [periplasm]

22. Uridine transport via diffusion (extracellular to periplasm)
   Uridine [extracellular space] ⇌ Uridine [periplasm]

Subsystem: Transport, Outer Membrane